MapMan bin: Protein homeostasis > proteolysis > serine-type peptidase activities > chloroplast Clp-type protease complex > non-proteolytic core component ClpR
Species: Dioscorea dumetorum
Database: MapMan bin assignment (PLAZA 5.0)
Identifier: 19.4.2.9.2
Parent bin: Protein homeostasis > proteolysis > serine-type peptidase activities > chloroplast Clp-type protease complex

Genes assigned to this bin (3):
- DDU681G0118
- DDU556G1266
- DDU256G0273
